Organism: Beta vulgaris subsp. vulgaris
Source: MapMan bin assignment (MapMan store resource 534)

Canonical component alpha (1):
bv2_045390_nreu

Non-canonical component alpha (3):
bv5_107280_zwux, bv9_218240_mrrk, bv6_138440_etph

Component beta (1):
bv9_217550_pcux

Component gamma (3):
bv2_035680_qapk, bv_005010_ucey, bv_010590_fipz

MapMan bin: Multi-process regulation > G-protein-dependent signalling > heterotrimeric G-protein complex
Identifier: 27.9.2
Parent bin: Multi-process regulation > G-protein-dependent signalling
Child terms with annotated genes: Multi-process regulation > G-protein-dependent signalling > heterotrimeric G-protein complex > canonical component alpha (GPA) (1); Multi-process regulation > G-protein-dependent signalling > heterotrimeric G-protein complex > non-canonical component alpha (XLG) (3); Multi-process regulation > G-protein-dependent signalling > heterotrimeric G-protein complex > component beta (1); Multi-process regulation > G-protein-dependent signalling > heterotrimeric G-protein complex > component gamma (3)
